Phenylalanine, tyrosine and tryptophan biosynthesis - Sinocyclocheilus rhinocerous
KEGG pathway srx00400
Organism: Sinocyclocheilus rhinocerous (Eukaryotes > Animals > Fishes > Cypriniformes)
The steps and any description are KEGG's general ones. This genome's genes are matched to them by orthology.
Class: Metabolism > Amino acid metabolism

Reactions
* Phenylpyruvate <=> L-Phenylalanine. L-Phenylalanine + 2-Oxoglutarate <=> Phenylpyruvate + L-Glutamate (R00694, EC 2.6.1.1, 2.6.1.5). Catalysed by tyrosine aminotransferase: 107722456, tat (107738398); aspartate aminotransferase, cytoplasmic: 107719213, 107725565, got1 (107747261); aspartate aminotransferase, mitochondrial: 107707915, 107711578, 107726360, 107738675.
* 3-(4-Hydroxyphenyl)pyruvate <=> L-Tyrosine. L-Tyrosine + 2-Oxoglutarate <=> 3-(4-Hydroxyphenyl)pyruvate + L-Glutamate (R00734, EC 2.6.1.1, 2.6.1.5). Catalysed by tyrosine aminotransferase: 107722456, tat; aspartate aminotransferase, cytoplasmic: 107719213, 107725565, got1; aspartate aminotransferase, mitochondrial: 107707915, 107711578, 107726360, 107738675.
* L-Phenylalanine => Phenylpyruvate. L-Phenylalanine + H2O + Oxygen <=> Phenylpyruvate + Ammonia + Hydrogen peroxide (R00689, EC 1.4.3.2). Catalysed by L-amino-acid oxidase: 107709125, 107717264.
* L-Phenylalanine => L-Tyrosine. Tetrahydrobiopterin + L-Phenylalanine + Oxygen <=> Dihydrobiopterin + L-Tyrosine + H2O (R01795, EC 1.14.16.1). Catalysed by phenylalanine-4-hydroxylase: pah (107744915).
* L-Tyrosine => 3-(4-Hydroxyphenyl)pyruvate. L-Tyrosine + H2O + Oxygen <=> 3-(4-Hydroxyphenyl)pyruvate + Ammonia + Hydrogen peroxide (R00729, EC 1.4.3.2). Catalysed by L-amino-acid oxidase: 107709125, 107717264.
